Spermidine biosynthesis in Pyrobaculum arsenaticum

Class: Amine and polyamine biosynthesis. Proteins placed by automatic annotation (unreviewed entries).

Sub-pathway: spermidine from putrescine
Step 1 of 1: spermidine synthase (EC 2.5.1.16). Genes: speE (HC235_08035, A0A7L4PAX7)
  S-adenosyl 3-(methylsulfanyl)propylamine + putrescine = S-methyl-5'-thioadenosine + spermidine + H(+) [RHEA:12721]
